# Multi-process regulation > circadian clock system > transcriptional CCA1 coregulator (CSU4)

Organism: Lupinus albus
Source: MapMan bin assignment (PLAZA 5.0)

Genes assigned to this bin (1):
- Lalb_Chr06g0164681

Identifier: 27.1.2
Parent bin: Multi-process regulation > circadian clock system
